Organism: Aphanizomenon flos-aquae DEX188, genome GCA_017346855.1 (Cyanobacteriota); 7 of 16 orthologous groups of one pathway present.

- RpoA, DNA-directed RNA polymerase, alpha subunit/40 kD subunit (COG0202): HEQ12_17830 (QSV68581.1, 314 aa)
- RpoB, DNA-directed RNA polymerase, beta subunit/140 kD subunit (COG0085): HEQ12_02900 (QSV66008.1, 1120 aa)
- RpoC, DNA-directed RNA polymerase, beta' subunit/160 kD subunit (COG0086): HEQ12_02885 (QSV66005.1, 1363 aa), HEQ12_02890 (QSV66006.1, 630 aa)
- RpoD, DNA-directed RNA polymerase, sigma subunit (sigma70/sigma32) (COG0568): HEQ12_03185 (QSV66054.1, 390 aa), HEQ12_08895 (QSV67052.1, 389 aa), HEQ12_15740 (QSV68223.1, 318 aa), HEQ12_17430 (QSV69288.1, 410 aa), HEQ12_20365 (QSV69014.1, 327 aa)
- RpoE, DNA-directed RNA polymerase specialized sigma subunit, sigma24 family (COG1595): HEQ12_03830 (QSV66164.1, 392 aa), HEQ12_08925 (QSV67057.1, 256 aa), HEQ12_20425 (QSV69026.1, 218 aa)
- RpoZ, DNA-directed RNA polymerase, subunit K/omega (COG1758): HEQ12_12630 (QSV67682.1, 78 aa)
- FliA, DNA-directed RNA polymerase specialized sigma subunit (COG1191): HEQ12_05915 (QSV66534.1, 254 aa)
Not found in this genome: RpoE (COG3343), RpoEps (COG5503), RpoF (COG1460), RpoN (COG1508), RPB5 (COG2012), RPB7 (COG1095), RPB9 (COG1594), RPB11 (COG1761), RPC10 (COG1996)

Pathway or system: RNA polymerase.
